Chromatin organisation > post-translational histone modification > histone acetylation > HD1-type histone deacetylase family > class-I histone deacetylase activities > HHP1-HDA6 histone deacetylation complex > component SANT
Solanum lycopersicum, MapMan bin assignment (MapMan store resource 539)

Identifier: 12.3.2.3.1.3.5
Parent bin: Chromatin organisation > post-translational histone modification > histone acetylation > HD1-type histone deacetylase family > class-I histone deacetylase activities > HHP1-HDA6 histone deacetylation complex

Genes assigned to this bin (1):
- LOC101254833 (uncharacterized LOC101254833)
